Cell wall organisation > Casparian strip formation > SCHENGEN (SGN) signal transduction chain > respiratory burst NADPH oxidase (SGN4)
Arabidopsis thaliana, MapMan bin assignment (MapMan store resource 532)

Identifier: 21.10.1.5
Parent bin: Cell wall organisation > Casparian strip formation > SCHENGEN (SGN) signal transduction chain

Genes assigned to this bin (1):
- RBOH F (respiratory burst oxidase protein F)
